Organism: Weissella paramesenteroides ATCC 33313. Proteins placed by automatic annotation (unreviewed entries).

Sub-pathway: phosphatidylglycerol from CDP-diacylglycerol
Step 1 of 2: CDP-diacylglycerol--glycerol-3-phosphate 1-phosphatidyltransferase (EC 2.7.8.5). Genes: pgsA (HMPREF0877_1671, C5RCH5)
  a CDP-1,2-diacyl-sn-glycerol + sn-glycerol 3-phosphate = a 1,2-diacyl-sn-glycero-3-phospho-(1'-sn-glycero-3'-phosphate) + CMP + H(+) [RHEA:12593]

Pathway: phosphatidylglycerol biosynthesis (phospholipid metabolism) in Weissella paramesenteroides ATCC 33313.
